Organism: Desulfofarcimen acetoxidans DSM 771. Proteins placed by automatic annotation (unreviewed entries).

Sub-pathway: IMP from 5-formamido-1-(5-phospho-D-ribosyl)imidazole-4-carboxamide
Step 1 of 1: IMP cyclohydrolase (EC 3.5.4.10); phosphoribosylaminoimidazolecarboxamide formyltransferase (EC 2.1.2.3). Genes: purH (Dtox_0734, C8W1K3)
  IMP + H2O = 5-formamido-1-(5-phospho-D-ribosyl)imidazole-4-carboxamide [RHEA:18445]
  (6R)-10-formyltetrahydrofolate + 5-amino-1-(5-phospho-beta-D-ribosyl)imidazole-4-carboxamide = 5-formamido-1-(5-phospho-D-ribosyl)imidazole-4-carboxamide + (6S)-5,6,7,8-tetrahydrofolate [RHEA:22192]

Sub-pathway: N(1)-(5-phospho-D-ribosyl)glycinamide from 5-phospho-alpha-D-ribose 1-diphosphate
Step 1 of 2: amidophosphoribosyltransferase (EC 2.4.2.14). Genes: purF (Dtox_0731, C8W1K0)
  5-phospho-beta-D-ribosylamine + L-glutamate + diphosphate = 5-phospho-alpha-D-ribose 1-diphosphate + L-glutamine + H2O [RHEA:14905]
Step 2 of 2: phosphoribosylamine--glycine ligase (EC 6.3.4.13). Genes: purD (Dtox_0735, C8W1K4)
  5-phospho-beta-D-ribosylamine + glycine + ATP = N(1)-(5-phospho-beta-D-ribosyl)glycinamide + ADP + phosphate + H(+) [RHEA:17453]

Sub-pathway: N(2)-formyl-N(1)-(5-phospho-D-ribosyl)glycinamide from N(1)-(5-phospho-D-ribosyl)glycinamide (10-formyl THF route)
Step 1 of 1: phosphoribosylglycinamide formyltransferase 1 (EC 2.1.2.2). Genes: purN (Dtox_0733, C8W1K2)
  N(1)-(5-phospho-beta-D-ribosyl)glycinamide + (6R)-10-formyltetrahydrofolate = N(2)-formyl-N(1)-(5-phospho-beta-D-ribosyl)glycinamide + (6S)-5,6,7,8-tetrahydrofolate + H(+) [RHEA:15053]

Sub-pathway: 5-amino-1-(5-phospho-D-ribosyl)imidazole from N(2)-formyl-N(1)-(5-phospho-D-ribosyl)glycinamide
Step 1 of 2: phosphoribosylformylglycinamidine synthase (EC 6.3.5.3). Genes: purL (Dtox_2372, C8W0C8)
  N(2)-formyl-N(1)-(5-phospho-beta-D-ribosyl)glycinamide + L-glutamine + ATP + H2O = 2-formamido-N(1)-(5-O-phospho-beta-D-ribosyl)acetamidine + L-glutamate + ADP + phosphate + H(+) [RHEA:17129]
Step 1 of 2: phosphoribosylformylglycinamidine synthase (EC 6.3.5.3); glutaminase (EC 3.5.1.2). Genes: purQ (Dtox_2371, C8W0C7)
  N(2)-formyl-N(1)-(5-phospho-beta-D-ribosyl)glycinamide + L-glutamine + ATP + H2O = 2-formamido-N(1)-(5-O-phospho-beta-D-ribosyl)acetamidine + L-glutamate + ADP + phosphate + H(+) [RHEA:17129]
  L-glutamine + H2O = L-glutamate + NH4(+) [RHEA:15889]
Step 2 of 2: phosphoribosylformylglycinamidine cyclo-ligase (EC 6.3.3.1). Genes: purM (Dtox_0732, C8W1K1)
  2-formamido-N(1)-(5-O-phospho-beta-D-ribosyl)acetamidine + ATP = 5-amino-1-(5-phospho-beta-D-ribosyl)imidazole + ADP + phosphate + H(+) [RHEA:23032]

Sub-pathway: 5-amino-1-(5-phospho-D-ribosyl)imidazole-4-carboxylate from 5-amino-1-(5-phospho-D-ribosyl)imidazole (N5-CAIR route)
Step 2 of 2: 5-(carboxyamino)imidazole ribonucleotide mutase (EC 5.4.99.18). Genes: purE (Dtox_0728, C8W1J7)
  5-carboxyamino-1-(5-phospho-D-ribosyl)imidazole + H(+) = 5-amino-1-(5-phospho-D-ribosyl)imidazole-4-carboxylate [RHEA:13193]

Sub-pathway: 5-amino-1-(5-phospho-D-ribosyl)imidazole-4-carboxamide from 5-amino-1-(5-phospho-D-ribosyl)imidazole-4-carboxylate
Step 1 of 2: phosphoribosylaminoimidazolesuccinocarboxamide synthase (EC 6.3.2.6). Genes: purC (Dtox_0730, C8W1J9)
  5-amino-1-(5-phospho-D-ribosyl)imidazole-4-carboxylate + L-aspartate + ATP = (2S)-2-[5-amino-1-(5-phospho-beta-D-ribosyl)imidazole-4-carboxamido]succinate + ADP + phosphate + 2 H(+) [RHEA:22628]
Step 2 of 2: adenylosuccinate lyase (EC 4.3.2.2). Genes: Dtox_3858 (C8VXG5), Dtox_0729 (C8W1J8)
  N(6)-(1,2-dicarboxyethyl)-AMP = fumarate + AMP [RHEA:16853]
  (2S)-2-[5-amino-1-(5-phospho-beta-D-ribosyl)imidazole-4-carboxamido]succinate = 5-amino-1-(5-phospho-beta-D-ribosyl)imidazole-4-carboxamide + fumarate [RHEA:23920]

Pathway: IMP biosynthesis via de novo pathway (purine metabolism) in Desulfofarcimen acetoxidans DSM 771.
